Pentose phosphate pathway in Bacteroides ovatus ERR2230063
Subsystem of AGORA2 Bacteroides ovatus ERR2230063, a genome-scale metabolic model of Bacteroides ovatus ERR2230063, version 2.01. It holds 20 reactions and 20 genes.

reaction | equation | compartment | EC | gene rule | PMID
Deoxyribokinase | ATP + 2-deoxy-D-ribose → 2-deoxy-D-ribose 5-phosphate(2-) + ADP + H+ | cytosol | 2.7.1.15 | ERR2230063.contigs.RAST.CDS.3247 or ERR2230063.contigs.RAST.CDS.2612 | -
2-Deoxy-D-ribose-5-phosphate acetaldehyde-lyase | 2-deoxy-D-ribose 5-phosphate(2-) ⇌ Acetaldehyde + Glyceraldehyde 3-phosphate | cytosol | 4.1.2.4 | ERR2230063.contigs.RAST.CDS.4267 or ERR2230063.contigs.RAST.CDS.5274 | -
Transaldolase | Glyceraldehyde 3-phosphate + Sedoheptulose 7-phosphate ⇌ D-Erythrose 4-phosphate + D-Fructose 6-phosphate | cytosol | 2.2.1.2 | ERR2230063.contigs.RAST.CDS.624 | -
Sedoheptulose 1,7-bisphosphate D-glyceraldehyde-3-phosphate-lyase | Sedoheptulose 1,7-bisphosphate ⇌ Dihydroxyacetone phosphate + D-Erythrose 4-phosphate | cytosol | 4.1.2.13 | ERR2230063.contigs.RAST.CDS.3847 or ERR2230063.contigs.RAST.CDS.623 | -
Transketolase | D-Erythrose 4-phosphate + D-xylulose 5-phosphate(2-) ⇌ D-Fructose 6-phosphate + Glyceraldehyde 3-phosphate | cytosol | 2.2.1.1 | ERR2230063.contigs.RAST.CDS.473 | -
Transketolase | alpha-D-Ribose 5-phosphate + D-xylulose 5-phosphate(2-) ⇌ Glyceraldehyde 3-phosphate + Sedoheptulose 7-phosphate | cytosol | 2.2.1.1 | ERR2230063.contigs.RAST.CDS.473 | -
ATPSedoheptulose 7-phosphate 1-phosphotransferase | ATP + Sedoheptulose 7-phosphate → ADP + H+ + Sedoheptulose 1,7-bisphosphate | cytosol | 2.7.1.11 | ERR2230063.contigs.RAST.CDS.5396 or ERR2230063.contigs.RAST.CDS.3521 | -
2-dehydro-3-deoxy-phosphogluconate aldolase | 2-Dehydro-3-deoxy-D-gluconate 6-phosphate → Glyceraldehyde 3-phosphate + Pyruvate | cytosol | 4.1.2.14 | - | -
beta-D-Glucose-6-phosphateNADP+ 1-oxoreductase | beta-D-glucose 6-phosphate + NADP+ ⇌ 6-phospho-D-glucono-1,5-lactone + H+ + NADPH | cytosol | 1.1.1.49 | ERR2230063.contigs.RAST.CDS.4413 | -
6-Phosphogluconolactonase | 6-phospho-D-glucono-1,5-lactone + H2O → 6-Phospho-D-gluconate + H+ | cytosol | 3.1.1.31 | ERR2230063.contigs.RAST.CDS.4414 | -
Phosphogluconate Dehydrogenase | 6-Phospho-D-gluconate + NADP+ → CO2 + NADPH + D-ribulose 5-phosphate(2-) | cytosol | 1.1.1.351, 1.1.1.44 | ERR2230063.contigs.RAST.CDS.4412 | -
Ribulose 5-Phosphate 3-Epimerase | D-ribulose 5-phosphate(2-) ⇌ D-xylulose 5-phosphate(2-) | cytosol | 5.1.3.1 | ERR2230063.contigs.RAST.CDS.3038 | -
Ribose-5-Phosphate Isomerase | alpha-D-Ribose 5-phosphate ⇌ D-ribulose 5-phosphate(2-) | cytosol | 5.3.1.6 | ERR2230063.contigs.RAST.CDS.3560 or ERR2230063.contigs.RAST.CDS.472 | -
phosphogluconate dehydrogenase, NAD-dependent | 6-Phospho-D-gluconate + NAD+ → CO2 + NADH + D-ribulose 5-phosphate(2-) | cytosol | - | ERR2230063.contigs.RAST.CDS.4412 | -
glucose 6-phosphate dehydrogenase | D-Glucose 6-phosphate + NADP+ → 6-phospho-D-glucono-1,5-lactone + H+ + NADPH | cytosol | - | ERR2230063.contigs.RAST.CDS.4413 | -
Ribokinase | ATP + D-ribose → ADP + H+ + alpha-D-Ribose 5-phosphate | cytosol | 2.7.1.15 | ERR2230063.contigs.RAST.CDS.2612 or ERR2230063.contigs.RAST.CDS.3247 | -
Phosphoribosylpyrophosphate Synthetase | ATP + alpha-D-Ribose 5-phosphate ⇌ AMP + H+ + 5-Phospho-alpha-D-ribose 1-diphosphate | cytosol | 2.7.6.1 | ERR2230063.contigs.RAST.CDS.2643 | -
D-Ribulokinase | ATP + D-ribulose → ADP + H+ + D-ribulose 5-phosphate(2-) | cytosol | 2.7.1.47 | ERR2230063.contigs.RAST.CDS.476 | -
L-ribulokinase (L-ribulose) | ATP + L-Ribulose → ADP + H+ + L-Ribulose 5-phosphate | cytosol | 2.7.1.16 | ERR2230063.contigs.RAST.CDS.476 | -
Xylulokinase | ATP + D-xylulose → ADP + H+ + D-xylulose 5-phosphate(2-) | cytosol | 2.7.1.17 | ERR2230063.contigs.RAST.CDS.4265 or ERR2230063.contigs.RAST.CDS.2688 | -